MapMan bin: Protein modification > phosphorylation > AGC protein kinase superfamily > protein kinase (AGC-VI/PKA)
Species: Physcomitrium patens
Database: MapMan bin assignment (PLAZA 5.0)
Identifier: 18.4.6.3
Parent bin: Protein modification > phosphorylation > AGC protein kinase superfamily

Genes assigned to this bin (3):
- LOC112277327 (serine/threonine-protein kinase AtPK2/AtPK19)
- LOC112293573 (serine/threonine-protein kinase AtPK2/AtPK19)
- LOC112289794 (serine/threonine-protein kinase AtPK2/AtPK19)
